Organism: Spirodela polyrhiza
Source: MapMan bin assignment (MapMan store resource 545)

Genes assigned to this bin (42):
spipo8g0044800, spipo2g0055800, spipo14g0024100, spipo4g0088300, spipo9g0035200, spipo4g0071900, spipo3g0094100, spipo6g0055300, spipo26g0021600, spipo13g0014300, spipo8g0029700, spipo28g0024500, spipo11g0044300, spipo3g0004200, spipo6g0032300, spipo2g0112100, spipo4g0008600, spipo11g0041100, spipo26g0011000, spipo11g0011300, spipo12g0039800, spipo13g0002500, spipo18g0024600, spipo7g0034500, spipo29g0013700,
spipo6g0049900, spipo0g0078600, spipo29g0004400, spipo13g0007200, spipo9g0052500, spipo32g0007700, spipo29g0002200, spipo8g0054900, spipo15g0021000, spipo15g0039600, spipo19g0011300, spipo3g0024500, spipo3g0017700, spipo0g0129900, spipo16g0022200, spipo21g0004000, spipo4g0111500

MapMan bin: RNA biosynthesis > transcriptional regulation > bZIP  transcription factor superfamily > transcription factor (bZIP)
Identifier: 15.5.4.1
Parent bin: RNA biosynthesis > transcriptional regulation > bZIP  transcription factor superfamily
